Lj1g3v0513130 targets (part 1 of 3)
Lotus japonicus, PlantRegMap

Method: promoter scan with the factor's binding motif, no further support

Genes with the motif in their promoter (4864):
Lj0g3v0000079, Lj0g3v0000289, Lj0g3v0000709, Lj0g3v0000829, Lj0g3v0000849, Lj0g3v0000869, Lj0g3v0000889, Lj0g3v0000909, Lj0g3v0000929, Lj0g3v0001619, Lj0g3v0001799, Lj0g3v0001959, Lj0g3v0002419, Lj0g3v0002959, Lj0g3v0002979, Lj0g3v0003129, Lj0g3v0003139, Lj0g3v0003149, Lj0g3v0003209, Lj0g3v0003289, Lj0g3v0003719, Lj0g3v0003829, Lj0g3v0003859, Lj0g3v0004019, Lj0g3v0004069,
Lj0g3v0004089, Lj0g3v0004119, Lj0g3v0004489, Lj0g3v0005069, Lj0g3v0005899, Lj0g3v0005919, Lj0g3v0005939, Lj0g3v0005999, Lj0g3v0006129, Lj0g3v0006139, Lj0g3v0006869, Lj0g3v0007219, Lj0g3v0007339, Lj0g3v0007439, Lj0g3v0007449, Lj0g3v0007459, Lj0g3v0007489, Lj0g3v0007499, Lj0g3v0007549, Lj0g3v0007809, Lj0g3v0007899, Lj0g3v0007909, Lj0g3v0008059, Lj0g3v0008069, Lj0g3v0008549,
Lj0g3v0008579, Lj0g3v0008779, Lj0g3v0008789, Lj0g3v0009059, Lj0g3v0009309, Lj0g3v0009679, Lj0g3v0010139, Lj0g3v0010189, Lj0g3v0010739, Lj0g3v0011119, Lj0g3v0011269, Lj0g3v0011529, Lj0g3v0012039, Lj0g3v0012129, Lj0g3v0012449, Lj0g3v0012589, Lj0g3v0012699, Lj0g3v0012779, Lj0g3v0012889, Lj0g3v0012909, Lj0g3v0013359, Lj0g3v0013459, Lj0g3v0013589, Lj0g3v0013689, Lj0g3v0013759,
Lj0g3v0013979, Lj0g3v0014069, Lj0g3v0014229, Lj0g3v0014359, Lj0g3v0014419, Lj0g3v0015029, Lj0g3v0015079, Lj0g3v0015169, Lj0g3v0015219, Lj0g3v0015719, Lj0g3v0015849, Lj0g3v0016549, Lj0g3v0016819, Lj0g3v0016879, Lj0g3v0017339, Lj0g3v0017409, Lj0g3v0017509, Lj0g3v0017639, Lj0g3v0017669, Lj0g3v0017769, Lj0g3v0017869, Lj0g3v0017879, Lj0g3v0018469, Lj0g3v0018649, Lj0g3v0018799,
Lj0g3v0018859, Lj0g3v0018899, Lj0g3v0019049, Lj0g3v0019169, Lj0g3v0019369, Lj0g3v0019509, Lj0g3v0019519, Lj0g3v0019719, Lj0g3v0019759, Lj0g3v0019819, Lj0g3v0020109, Lj0g3v0020329, Lj0g3v0020619, Lj0g3v0020719, Lj0g3v0021039, Lj0g3v0021219, Lj0g3v0021479, Lj0g3v0021509, Lj0g3v0021579, Lj0g3v0022139, Lj0g3v0023649, Lj0g3v0023949, Lj0g3v0024239, Lj0g3v0024289, Lj0g3v0024399,
Lj0g3v0024419, Lj0g3v0024469, Lj0g3v0024759, Lj0g3v0031869, Lj0g3v0032069, Lj0g3v0032299, Lj0g3v0032429, Lj0g3v0032739, Lj0g3v0032749, Lj0g3v0033139, Lj0g3v0033249, Lj0g3v0033259, Lj0g3v0033309, Lj0g3v0033319, Lj0g3v0033509, Lj0g3v0033809, Lj0g3v0033839, Lj0g3v0034319, Lj0g3v0034399, Lj0g3v0034409, Lj0g3v0034479, Lj0g3v0034489, Lj0g3v0034749, Lj0g3v0034809, Lj0g3v0034829,
Lj0g3v0035819, Lj0g3v0035879, Lj0g3v0035899, Lj0g3v0036299, Lj0g3v0036329, Lj0g3v0036669, Lj0g3v0036739, Lj0g3v0036829, Lj0g3v0037189, Lj0g3v0037549, Lj0g3v0037769, Lj0g3v0038299, Lj0g3v0038519, Lj0g3v0038999, Lj0g3v0039189, Lj0g3v0039579, Lj0g3v0040189, Lj0g3v0040259, Lj0g3v0040619, Lj0g3v0040809, Lj0g3v0041269, Lj0g3v0041309, Lj0g3v0041529, Lj0g3v0041579, Lj0g3v0041589,
Lj0g3v0042019, Lj0g3v0042099, Lj0g3v0042839, Lj0g3v0042849, Lj0g3v0042859, Lj0g3v0043059, Lj0g3v0043079, Lj0g3v0043089, Lj0g3v0043239, Lj0g3v0043509, Lj0g3v0043659, Lj0g3v0044129, Lj0g3v0044759, Lj0g3v0045099, Lj0g3v0045469, Lj0g3v0045529, Lj0g3v0045639, Lj0g3v0045769, Lj0g3v0045829, Lj0g3v0045939, Lj0g3v0046129, Lj0g3v0046169, Lj0g3v0046309, Lj0g3v0046349, Lj0g3v0046959,
Lj0g3v0047309, Lj0g3v0047989, Lj0g3v0048049, Lj0g3v0048129, Lj0g3v0048289, Lj0g3v0048429, Lj0g3v0048639, Lj0g3v0048789, Lj0g3v0048869, Lj0g3v0048899, Lj0g3v0049139, Lj0g3v0049219, Lj0g3v0049279, Lj0g3v0049349, Lj0g3v0049389, Lj0g3v0049499, Lj0g3v0049879, Lj0g3v0050029, Lj0g3v0050169, Lj0g3v0050199, Lj0g3v0050279, Lj0g3v0050599, Lj0g3v0050709, Lj0g3v0050789, Lj0g3v0053949,
Lj0g3v0053959, Lj0g3v0053989, Lj0g3v0054089, Lj0g3v0054379, Lj0g3v0054519, Lj0g3v0055109, Lj0g3v0055249, Lj0g3v0055259, Lj0g3v0055689, Lj0g3v0055779, Lj0g3v0056159, Lj0g3v0056359, Lj0g3v0057219, Lj0g3v0057359, Lj0g3v0057529, Lj0g3v0057569, Lj0g3v0057589, Lj0g3v0057669, Lj0g3v0057949, Lj0g3v0058069, Lj0g3v0058129, Lj0g3v0058219, Lj0g3v0058279, Lj0g3v0058289, Lj0g3v0058499,
Lj0g3v0058589, Lj0g3v0058929, Lj0g3v0059169, Lj0g3v0059249, Lj0g3v0059589, Lj0g3v0059659, Lj0g3v0059729, Lj0g3v0059739, Lj0g3v0060589, Lj0g3v0060599, Lj0g3v0061439, Lj0g3v0061569, Lj0g3v0061659, Lj0g3v0061839, Lj0g3v0061849, Lj0g3v0061899, Lj0g3v0062269, Lj0g3v0062279, Lj0g3v0062729, Lj0g3v0062999, Lj0g3v0063219, Lj0g3v0063259, Lj0g3v0063279, Lj0g3v0063439, Lj0g3v0063479,
Lj0g3v0064229, Lj0g3v0064519, Lj0g3v0064609, Lj0g3v0064639, Lj0g3v0064649, Lj0g3v0065519, Lj0g3v0065839, Lj0g3v0066139, Lj0g3v0066239, Lj0g3v0066409, Lj0g3v0066779, Lj0g3v0066819, Lj0g3v0067039, Lj0g3v0067219, Lj0g3v0067339, Lj0g3v0067349, Lj0g3v0067409, Lj0g3v0067549, Lj0g3v0067859, Lj0g3v0067889, Lj0g3v0067919, Lj0g3v0068109, Lj0g3v0068169, Lj0g3v0068789, Lj0g3v0068799,
Lj0g3v0068809, Lj0g3v0068839, Lj0g3v0068909, Lj0g3v0069149, Lj0g3v0069309, Lj0g3v0070319, Lj0g3v0070369, Lj0g3v0070479, Lj0g3v0070539, Lj0g3v0070679, Lj0g3v0070939, Lj0g3v0071079, Lj0g3v0071269, Lj0g3v0071319, Lj0g3v0071849, Lj0g3v0071889, Lj0g3v0072049, Lj0g3v0072279, Lj0g3v0072549, Lj0g3v0072769, Lj0g3v0072779, Lj0g3v0072839, Lj0g3v0072919, Lj0g3v0073319, Lj0g3v0073459,
Lj0g3v0073639, Lj0g3v0073809, Lj0g3v0074179, Lj0g3v0074279, Lj0g3v0074299, Lj0g3v0074479, Lj0g3v0074699, Lj0g3v0074749, Lj0g3v0074849, Lj0g3v0075309, Lj0g3v0075369, Lj0g3v0075609, Lj0g3v0076069, Lj0g3v0076129, Lj0g3v0076199, Lj0g3v0076239, Lj0g3v0076379, Lj0g3v0076529, Lj0g3v0076829, Lj0g3v0076839, Lj0g3v0077349, Lj0g3v0077609, Lj0g3v0077659, Lj0g3v0077719, Lj0g3v0078099,
Lj0g3v0078119, Lj0g3v0078139, Lj0g3v0078189, Lj0g3v0078299, Lj0g3v0078349, Lj0g3v0078479, Lj0g3v0078539, Lj0g3v0078849, Lj0g3v0078969, Lj0g3v0078989, Lj0g3v0079099, Lj0g3v0079109, Lj0g3v0079839, Lj0g3v0079869, Lj0g3v0079929, Lj0g3v0080049, Lj0g3v0080119, Lj0g3v0080129, Lj0g3v0080309, Lj0g3v0080319, Lj0g3v0080329, Lj0g3v0080459, Lj0g3v0080789, Lj0g3v0081039, Lj0g3v0081119,
Lj0g3v0081209, Lj0g3v0081229, Lj0g3v0081259, Lj0g3v0081429, Lj0g3v0081659, Lj0g3v0081849, Lj0g3v0081879, Lj0g3v0081929, Lj0g3v0082069, Lj0g3v0082089, Lj0g3v0082099, Lj0g3v0082449, Lj0g3v0082619, Lj0g3v0082919, Lj0g3v0082929, Lj0g3v0082959, Lj0g3v0083439, Lj0g3v0083449, Lj0g3v0083889, Lj0g3v0084069, Lj0g3v0084149, Lj0g3v0084209, Lj0g3v0084279, Lj0g3v0084459, Lj0g3v0084729,
Lj0g3v0084989, Lj0g3v0085259, Lj0g3v0085369, Lj0g3v0085379, Lj0g3v0085409, Lj0g3v0085579, Lj0g3v0085599, Lj0g3v0085749, Lj0g3v0085889, Lj0g3v0085939, Lj0g3v0086019, Lj0g3v0086029, Lj0g3v0086329, Lj0g3v0086439, Lj0g3v0086469, Lj0g3v0086679, Lj0g3v0086689, Lj0g3v0086899, Lj0g3v0086999, Lj0g3v0087049, Lj0g3v0087079, Lj0g3v0087319, Lj0g3v0087379, Lj0g3v0087739, Lj0g3v0087749,
Lj0g3v0087759, Lj0g3v0087779, Lj0g3v0088279, Lj0g3v0088369, Lj0g3v0088989, Lj0g3v0089149, Lj0g3v0089219, Lj0g3v0089239, Lj0g3v0089499, Lj0g3v0089729, Lj0g3v0089939, Lj0g3v0089989, Lj0g3v0089999, Lj0g3v0090009, Lj0g3v0090569, Lj0g3v0090849, Lj0g3v0091119, Lj0g3v0091149, Lj0g3v0091809, Lj0g3v0092029, Lj0g3v0092509, Lj0g3v0092519, Lj0g3v0092539, Lj0g3v0092639, Lj0g3v0092889,
Lj0g3v0092909, Lj0g3v0092989, Lj0g3v0093129, Lj0g3v0093469, Lj0g3v0093479, Lj0g3v0093539, Lj0g3v0093649, Lj0g3v0093739, Lj0g3v0093789, Lj0g3v0094019, Lj0g3v0094189, Lj0g3v0094359, Lj0g3v0094399, Lj0g3v0094439, Lj0g3v0094679, Lj0g3v0095089, Lj0g3v0095419, Lj0g3v0095499, Lj0g3v0095699, Lj0g3v0095879, Lj0g3v0096029, Lj0g3v0096089, Lj0g3v0096129, Lj0g3v0096239, Lj0g3v0096579,
Lj0g3v0096629, Lj0g3v0096719, Lj0g3v0096779, Lj0g3v0096839, Lj0g3v0097549, Lj0g3v0097999, Lj0g3v0098319, Lj0g3v0098699, Lj0g3v0099189, Lj0g3v0099239, Lj0g3v0099299, Lj0g3v0099329, Lj0g3v0099539, Lj0g3v0099619, Lj0g3v0099879, Lj0g3v0100319, Lj0g3v0100779, Lj0g3v0100969, Lj0g3v0101079, Lj0g3v0101179, Lj0g3v0101439, Lj0g3v0101529, Lj0g3v0101539, Lj0g3v0101549, Lj0g3v0101689,
Lj0g3v0101699, Lj0g3v0101769, Lj0g3v0101819, Lj0g3v0101949, Lj0g3v0101959, Lj0g3v0102449, Lj0g3v0102459, Lj0g3v0102779, Lj0g3v0103039, Lj0g3v0103139, Lj0g3v0103149, Lj0g3v0103429, Lj0g3v0103439, Lj0g3v0103499, Lj0g3v0103669, Lj0g3v0103859, Lj0g3v0103899, Lj0g3v0104259, Lj0g3v0104279, Lj0g3v0104319, Lj0g3v0104379, Lj0g3v0104549, Lj0g3v0104679, Lj0g3v0104739, Lj0g3v0104759,
Lj0g3v0104819, Lj0g3v0104919, Lj0g3v0105029, Lj0g3v0105229, Lj0g3v0105239, Lj0g3v0105249, Lj0g3v0105319, Lj0g3v0105589, Lj0g3v0105629, Lj0g3v0105719, Lj0g3v0105849, Lj0g3v0105899, Lj0g3v0105979, Lj0g3v0106149, Lj0g3v0106429, Lj0g3v0106509, Lj0g3v0106639, Lj0g3v0106679, Lj0g3v0107199, Lj0g3v0107309, Lj0g3v0107329, Lj0g3v0107389, Lj0g3v0107429, Lj0g3v0107629, Lj0g3v0107639,
Lj0g3v0107759, Lj0g3v0108129, Lj0g3v0108239, Lj0g3v0108469, Lj0g3v0108599, Lj0g3v0108639, Lj0g3v0108819, Lj0g3v0108879, Lj0g3v0108969, Lj0g3v0109119, Lj0g3v0109169, Lj0g3v0109629, Lj0g3v0109809, Lj0g3v0109989, Lj0g3v0110059, Lj0g3v0110099, Lj0g3v0110249, Lj0g3v0110269, Lj0g3v0110419, Lj0g3v0111179, Lj0g3v0111429, Lj0g3v0111559, Lj0g3v0111569, Lj0g3v0111709, Lj0g3v0111899,
Lj0g3v0112169, Lj0g3v0112189, Lj0g3v0112369, Lj0g3v0112389, Lj0g3v0112569, Lj0g3v0112689, Lj0g3v0113339, Lj0g3v0113389, Lj0g3v0114259, Lj0g3v0114589, Lj0g3v0114839, Lj0g3v0115089, Lj0g3v0115199, Lj0g3v0115269, Lj0g3v0115279, Lj0g3v0115339, Lj0g3v0116369, Lj0g3v0116429, Lj0g3v0116669, Lj0g3v0117129, Lj0g3v0117209, Lj0g3v0117429, Lj0g3v0117829, Lj0g3v0117929, Lj0g3v0117979,
Lj0g3v0117989, Lj0g3v0118219, Lj0g3v0118629, Lj0g3v0119089, Lj0g3v0119209, Lj0g3v0119349, Lj0g3v0119429, Lj0g3v0119479, Lj0g3v0119529, Lj0g3v0119729, Lj0g3v0119759, Lj0g3v0119779, Lj0g3v0120049, Lj0g3v0120129, Lj0g3v0120139, Lj0g3v0120319, Lj0g3v0120549, Lj0g3v0120699, Lj0g3v0120779, Lj0g3v0120989, Lj0g3v0121099, Lj0g3v0121279, Lj0g3v0121299, Lj0g3v0122299, Lj0g3v0122309,
Lj0g3v0122579, Lj0g3v0122589, Lj0g3v0122729, Lj0g3v0122839, Lj0g3v0122869, Lj0g3v0122939, Lj0g3v0123089, Lj0g3v0123329, Lj0g3v0123449, Lj0g3v0123459, Lj0g3v0123469, Lj0g3v0123939, Lj0g3v0124009, Lj0g3v0124089, Lj0g3v0124139, Lj0g3v0124149, Lj0g3v0124219, Lj0g3v0124469, Lj0g3v0125379, Lj0g3v0125559, Lj0g3v0125669, Lj0g3v0125849, Lj0g3v0126059, Lj0g3v0126239, Lj0g3v0126809,
Lj0g3v0126999, Lj0g3v0127499, Lj0g3v0127769, Lj0g3v0127779, Lj0g3v0127799, Lj0g3v0127829, Lj0g3v0128309, Lj0g3v0128359, Lj0g3v0128419, Lj0g3v0128509, Lj0g3v0128619, Lj0g3v0128839, Lj0g3v0128959, Lj0g3v0129139, Lj0g3v0129219, Lj0g3v0129249, Lj0g3v0129309, Lj0g3v0129459, Lj0g3v0129479, Lj0g3v0129489, Lj0g3v0129749, Lj0g3v0130129, Lj0g3v0130449, Lj0g3v0130459, Lj0g3v0130489,
Lj0g3v0130699, Lj0g3v0131629, Lj0g3v0131649, Lj0g3v0131669, Lj0g3v0132039, Lj0g3v0132199, Lj0g3v0132689, Lj0g3v0132699, Lj0g3v0132739, Lj0g3v0133079, Lj0g3v0133219, Lj0g3v0133309, Lj0g3v0133649, Lj0g3v0133789, Lj0g3v0134079, Lj0g3v0134199, Lj0g3v0134459, Lj0g3v0134739, Lj0g3v0134949, Lj0g3v0134979, Lj0g3v0135139, Lj0g3v0135329, Lj0g3v0135769, Lj0g3v0136039, Lj0g3v0136359,
Lj0g3v0136399, Lj0g3v0136749, Lj0g3v0136799, Lj0g3v0136939, Lj0g3v0137289, Lj0g3v0137349, Lj0g3v0137489, Lj0g3v0137529, Lj0g3v0137549, Lj0g3v0137569, Lj0g3v0137759, Lj0g3v0138799, Lj0g3v0138929, Lj0g3v0138959, Lj0g3v0139039, Lj0g3v0139049, Lj0g3v0139069, Lj0g3v0139079, Lj0g3v0139119, Lj0g3v0139139, Lj0g3v0139179, Lj0g3v0139409, Lj0g3v0139449, Lj0g3v0139459, Lj0g3v0140289,
Lj0g3v0140319, Lj0g3v0140339, Lj0g3v0140349, Lj0g3v0140439, Lj0g3v0140479, Lj0g3v0140659, Lj0g3v0140669, Lj0g3v0140759, Lj0g3v0140779, Lj0g3v0140859, Lj0g3v0141199, Lj0g3v0141219, Lj0g3v0141629, Lj0g3v0141709, Lj0g3v0142169, Lj0g3v0142219, Lj0g3v0142459, Lj0g3v0142509, Lj0g3v0142569, Lj0g3v0142599, Lj0g3v0143299, Lj0g3v0143389, Lj0g3v0143609, Lj0g3v0143709, Lj0g3v0143719,
Lj0g3v0144039, Lj0g3v0144129, Lj0g3v0144389, Lj0g3v0144479, Lj0g3v0145329, Lj0g3v0145779, Lj0g3v0146499, Lj0g3v0146549, Lj0g3v0146559, Lj0g3v0146609, Lj0g3v0147159, Lj0g3v0147499, Lj0g3v0147569, Lj0g3v0147969, Lj0g3v0147979, Lj0g3v0147989, Lj0g3v0148829, Lj0g3v0149019, Lj0g3v0149029, Lj0g3v0149649, Lj0g3v0150039, Lj0g3v0150229, Lj0g3v0150259, Lj0g3v0150499, Lj0g3v0150789,
Lj0g3v0150799, Lj0g3v0150809, Lj0g3v0150849, Lj0g3v0151129, Lj0g3v0151179, Lj0g3v0151309, Lj0g3v0151319, Lj0g3v0151399, Lj0g3v0151699, Lj0g3v0151739, Lj0g3v0152019, Lj0g3v0152269, Lj0g3v0152329, Lj0g3v0152569, Lj0g3v0152819, Lj0g3v0153069, Lj0g3v0153469, Lj0g3v0153519, Lj0g3v0153539, Lj0g3v0153569, Lj0g3v0153689, Lj0g3v0153749, Lj0g3v0153969, Lj0g3v0154269, Lj0g3v0154439,
Lj0g3v0154759, Lj0g3v0154869, Lj0g3v0154939, Lj0g3v0155339, Lj0g3v0155629, Lj0g3v0155979, Lj0g3v0156109, Lj0g3v0156169, Lj0g3v0156269, Lj0g3v0156279, Lj0g3v0156289, Lj0g3v0156409, Lj0g3v0157689, Lj0g3v0157979, Lj0g3v0158149, Lj0g3v0158159, Lj0g3v0158299, Lj0g3v0158309, Lj0g3v0158399, Lj0g3v0158449, Lj0g3v0158469, Lj0g3v0158519, Lj0g3v0158689, Lj0g3v0158879, Lj0g3v0158909,
Lj0g3v0158959, Lj0g3v0159409, Lj0g3v0159529, Lj0g3v0159699, Lj0g3v0160079, Lj0g3v0160429, Lj0g3v0160449, Lj0g3v0160629, Lj0g3v0160719, Lj0g3v0160809, Lj0g3v0160969, Lj0g3v0161069, Lj0g3v0161099, Lj0g3v0161259, Lj0g3v0161519, Lj0g3v0161689, Lj0g3v0161879, Lj0g3v0161979, Lj0g3v0162109, Lj0g3v0162369, Lj0g3v0162539, Lj0g3v0163039, Lj0g3v0163049, Lj0g3v0163259, Lj0g3v0163329,
Lj0g3v0163399, Lj0g3v0163549, Lj0g3v0163579, Lj0g3v0163619, Lj0g3v0163639, Lj0g3v0163689, Lj0g3v0164299, Lj0g3v0164569, Lj0g3v0164729, Lj0g3v0165709, Lj0g3v0165929, Lj0g3v0166169, Lj0g3v0166219, Lj0g3v0167729, Lj0g3v0167939, Lj0g3v0168179, Lj0g3v0168249, Lj0g3v0168259, Lj0g3v0168639, Lj0g3v0168659, Lj0g3v0168809, Lj0g3v0168899, Lj0g3v0169029, Lj0g3v0169069, Lj0g3v0169079,
Lj0g3v0169139, Lj0g3v0169149, Lj0g3v0169699, Lj0g3v0169919, Lj0g3v0169929, Lj0g3v0170059, Lj0g3v0170079, Lj0g3v0170119, Lj0g3v0170149, Lj0g3v0170189, Lj0g3v0170199, Lj0g3v0170429, Lj0g3v0170439, Lj0g3v0170449, Lj0g3v0170489, Lj0g3v0170499, Lj0g3v0170559, Lj0g3v0170629, Lj0g3v0170729, Lj0g3v0170799, Lj0g3v0171229, Lj0g3v0171439, Lj0g3v0171579, Lj0g3v0171849, Lj0g3v0171899,
Lj0g3v0172009, Lj0g3v0172329, Lj0g3v0172339, Lj0g3v0172359, Lj0g3v0172459, Lj0g3v0172479, Lj0g3v0173229, Lj0g3v0173289, Lj0g3v0173419, Lj0g3v0173669, Lj0g3v0173759, Lj0g3v0173859, Lj0g3v0173869, Lj0g3v0173899, Lj0g3v0174129, Lj0g3v0174199, Lj0g3v0174309, Lj0g3v0174349, Lj0g3v0174879, Lj0g3v0174889, Lj0g3v0175459, Lj0g3v0176639, Lj0g3v0176919, Lj0g3v0176929, Lj0g3v0177009,
Lj0g3v0177199, Lj0g3v0177229, Lj0g3v0177269, Lj0g3v0177279, Lj0g3v0178079, Lj0g3v0178099, Lj0g3v0178109, Lj0g3v0178179, Lj0g3v0178669, Lj0g3v0178839, Lj0g3v0179889, Lj0g3v0180689, Lj0g3v0180799, Lj0g3v0180809, Lj0g3v0181139, Lj0g3v0181519, Lj0g3v0181639, Lj0g3v0181679, Lj0g3v0181689, Lj0g3v0181929, Lj0g3v0181939, Lj0g3v0182119, Lj0g3v0182279, Lj0g3v0182389, Lj0g3v0183609,
Lj0g3v0183789, Lj0g3v0184359, Lj0g3v0184459, Lj0g3v0184679, Lj0g3v0185039, Lj0g3v0185059, Lj0g3v0185179, Lj0g3v0185289, Lj0g3v0185409, Lj0g3v0185709, Lj0g3v0186299, Lj0g3v0186519, Lj0g3v0186639, Lj0g3v0186799, Lj0g3v0187079, Lj0g3v0187179, Lj0g3v0187289, Lj0g3v0187379, Lj0g3v0187529, Lj0g3v0188369, Lj0g3v0188439, Lj0g3v0188739, Lj0g3v0188799, Lj0g3v0188879, Lj0g3v0188919,
Lj0g3v0189039, Lj0g3v0189209, Lj0g3v0189609, Lj0g3v0189669, Lj0g3v0189689, Lj0g3v0189879, Lj0g3v0189959, Lj0g3v0190909, Lj0g3v0190969, Lj0g3v0190999, Lj0g3v0191359, Lj0g3v0191529, Lj0g3v0191689, Lj0g3v0191989, Lj0g3v0192069, Lj0g3v0192109, Lj0g3v0192269, Lj0g3v0192469, Lj0g3v0192519, Lj0g3v0192739, Lj0g3v0192879, Lj0g3v0192989, Lj0g3v0193109, Lj0g3v0193149, Lj0g3v0193189,
Lj0g3v0193279, Lj0g3v0193579, Lj0g3v0194089, Lj0g3v0194599, Lj0g3v0194609, Lj0g3v0194639, Lj0g3v0194799, Lj0g3v0194859, Lj0g3v0194869, Lj0g3v0194879, Lj0g3v0195169, Lj0g3v0195199, Lj0g3v0195729, Lj0g3v0195859, Lj0g3v0196319, Lj0g3v0196459, Lj0g3v0196499, Lj0g3v0196609, Lj0g3v0197919, Lj0g3v0198169, Lj0g3v0198329, Lj0g3v0198419, Lj0g3v0198619, Lj0g3v0198629, Lj0g3v0198949,
Lj0g3v0198979, Lj0g3v0199859, Lj0g3v0200029, Lj0g3v0200269, Lj0g3v0200299, Lj0g3v0200409, Lj0g3v0200479, Lj0g3v0200899, Lj0g3v0201029, Lj0g3v0201179, Lj0g3v0201329, Lj0g3v0201819, Lj0g3v0201859, Lj0g3v0202129, Lj0g3v0202159, Lj0g3v0202189, Lj0g3v0202269, Lj0g3v0202529, Lj0g3v0202669, Lj0g3v0202879, Lj0g3v0203089, Lj0g3v0203269, Lj0g3v0203779, Lj0g3v0203889, Lj0g3v0204049,
Lj0g3v0204149, Lj0g3v0204269, Lj0g3v0205119, Lj0g3v0205139, Lj0g3v0205469, Lj0g3v0205479, Lj0g3v0205699, Lj0g3v0205799, Lj0g3v0205819, Lj0g3v0205899, Lj0g3v0206079, Lj0g3v0206179, Lj0g3v0206309, Lj0g3v0206319, Lj0g3v0206489, Lj0g3v0206699, Lj0g3v0206869, Lj0g3v0207269, Lj0g3v0207399, Lj0g3v0207829, Lj0g3v0207939, Lj0g3v0208379, Lj0g3v0208649, Lj0g3v0209049, Lj0g3v0209059,
Lj0g3v0209609, Lj0g3v0209619, Lj0g3v0210039, Lj0g3v0210339, Lj0g3v0210969, Lj0g3v0211049, Lj0g3v0211229, Lj0g3v0211559, Lj0g3v0211579, Lj0g3v0211889, Lj0g3v0212119, Lj0g3v0212129, Lj0g3v0212179, Lj0g3v0212869, Lj0g3v0212909, Lj0g3v0213009, Lj0g3v0213049, Lj0g3v0213369, Lj0g3v0213399, Lj0g3v0213769, Lj0g3v0213839, Lj0g3v0213849, Lj0g3v0213909, Lj0g3v0214369, Lj0g3v0214439,
Lj0g3v0214579, Lj0g3v0214599, Lj0g3v0214909, Lj0g3v0214949, Lj0g3v0215129, Lj0g3v0215429, Lj0g3v0216459, Lj0g3v0216699, Lj0g3v0216789, Lj0g3v0216959, Lj0g3v0217029, Lj0g3v0217239, Lj0g3v0217339, Lj0g3v0217389, Lj0g3v0217399, Lj0g3v0217409, Lj0g3v0217619, Lj0g3v0217969, Lj0g3v0218029, Lj0g3v0218159, Lj0g3v0218349, Lj0g3v0218549, Lj0g3v0218609, Lj0g3v0219139, Lj0g3v0219219,
Lj0g3v0219469, Lj0g3v0219639, Lj0g3v0219699, Lj0g3v0219819, Lj0g3v0220409, Lj0g3v0221299, Lj0g3v0221339, Lj0g3v0221579, Lj0g3v0221729, Lj0g3v0222169, Lj0g3v0222299, Lj0g3v0222439, Lj0g3v0222649, Lj0g3v0223199.2, Lj0g3v0223199.3, Lj0g3v0223949, Lj0g3v0224359, Lj0g3v0224599, Lj0g3v0224609, Lj0g3v0225179, Lj0g3v0225579, Lj0g3v0226419, Lj0g3v0226549, Lj0g3v0226949, Lj0g3v0227059,
Lj0g3v0227079, Lj0g3v0227089, Lj0g3v0227249, Lj0g3v0227459, Lj0g3v0227589, Lj0g3v0228089, Lj0g3v0228169, Lj0g3v0228299, Lj0g3v0228539, Lj0g3v0228639, Lj0g3v0229189, Lj0g3v0229389, Lj0g3v0229509, Lj0g3v0230179, Lj0g3v0231169, Lj0g3v0231419, Lj0g3v0231779, Lj0g3v0231789, Lj0g3v0231999, Lj0g3v0233939, Lj0g3v0234109, Lj0g3v0234369, Lj0g3v0234379, Lj0g3v0234449, Lj0g3v0234499,
Lj0g3v0234539, Lj0g3v0234549, Lj0g3v0234649, Lj0g3v0234679, Lj0g3v0234709, Lj0g3v0235289, Lj0g3v0235379, Lj0g3v0235769, Lj0g3v0235889, Lj0g3v0235979, Lj0g3v0236369, Lj0g3v0237729, Lj0g3v0237839, Lj0g3v0237979, Lj0g3v0238199, Lj0g3v0238219, Lj0g3v0238689, Lj0g3v0239169, Lj0g3v0239439, Lj0g3v0239809, Lj0g3v0239819, Lj0g3v0239829, Lj0g3v0240029, Lj0g3v0240279, Lj0g3v0240449,
Lj0g3v0240659, Lj0g3v0240719, Lj0g3v0240739, Lj0g3v0241739, Lj0g3v0241779, Lj0g3v0242109, Lj0g3v0242199, Lj0g3v0242389, Lj0g3v0242399, Lj0g3v0242739, Lj0g3v0242809, Lj0g3v0243419, Lj0g3v0243669, Lj0g3v0243909, Lj0g3v0243969, Lj0g3v0244139, Lj0g3v0244529, Lj0g3v0244579, Lj0g3v0244989, Lj0g3v0244999, Lj0g3v0245109, Lj0g3v0245369, Lj0g3v0245699, Lj0g3v0245709, Lj0g3v0246409,
Lj0g3v0246459, Lj0g3v0246559, Lj0g3v0246759, Lj0g3v0246949, Lj0g3v0247099, Lj0g3v0247309, Lj0g3v0247509, Lj0g3v0247519, Lj0g3v0247929, Lj0g3v0248259, Lj0g3v0248419, Lj0g3v0248559, Lj0g3v0248659, Lj0g3v0248909, Lj0g3v0249579, Lj0g3v0249789, Lj0g3v0249969, Lj0g3v0250399, Lj0g3v0250839, Lj0g3v0250849, Lj0g3v0250919, Lj0g3v0251039, Lj0g3v0251049, Lj0g3v0251069, Lj0g3v0251129,
Lj0g3v0251139, Lj0g3v0251349, Lj0g3v0251539, Lj0g3v0251719, Lj0g3v0251989, Lj0g3v0252009, Lj0g3v0252029, Lj0g3v0252319, Lj0g3v0252439, Lj0g3v0252889, Lj0g3v0252969, Lj0g3v0253039, Lj0g3v0253069, Lj0g3v0253079, Lj0g3v0253189, Lj0g3v0253489, Lj0g3v0253819, Lj0g3v0253889, Lj0g3v0253979, Lj0g3v0254049, Lj0g3v0254069, Lj0g3v0254129, Lj0g3v0254139, Lj0g3v0254779, Lj0g3v0254839,
Lj0g3v0254939, Lj0g3v0255079, Lj0g3v0255159, Lj0g3v0255209, Lj0g3v0255219, Lj0g3v0255469, Lj0g3v0255549, Lj0g3v0255559, Lj0g3v0255989, Lj0g3v0256579, Lj0g3v0257429, Lj0g3v0257449, Lj0g3v0257909, Lj0g3v0257919.2, Lj0g3v0257929, Lj0g3v0258089, Lj0g3v0258189, Lj0g3v0258249, Lj0g3v0258259, Lj0g3v0258519, Lj0g3v0258529, Lj0g3v0258599, Lj0g3v0259339, Lj0g3v0259409, Lj0g3v0259479,
Lj0g3v0259589, Lj0g3v0259599, Lj0g3v0259619, Lj0g3v0259689, Lj0g3v0260089, Lj0g3v0260219, Lj0g3v0260279, Lj0g3v0260429, Lj0g3v0260639, Lj0g3v0260659, Lj0g3v0260679, Lj0g3v0260699, Lj0g3v0260719, Lj0g3v0260739, Lj0g3v0261409, Lj0g3v0261439, Lj0g3v0261599, Lj0g3v0261609, Lj0g3v0261619, Lj0g3v0261629, Lj0g3v0261759, Lj0g3v0261819, Lj0g3v0261829, Lj0g3v0262229, Lj0g3v0262279,
Lj0g3v0262389, Lj0g3v0262689, Lj0g3v0262819, Lj0g3v0262929, Lj0g3v0262959, Lj0g3v0262999, Lj0g3v0263119, Lj0g3v0263399, Lj0g3v0263509, Lj0g3v0263519, Lj0g3v0263869, Lj0g3v0263919, Lj0g3v0264239, Lj0g3v0264249, Lj0g3v0264759, Lj0g3v0264849, Lj0g3v0264999, Lj0g3v0265209, Lj0g3v0265379, Lj0g3v0265519, Lj0g3v0265639, Lj0g3v0265649, Lj0g3v0265699, Lj0g3v0265789, Lj0g3v0266089,
Lj0g3v0266099, Lj0g3v0266239, Lj0g3v0266589, Lj0g3v0266609, Lj0g3v0266619, Lj0g3v0266629, Lj0g3v0266879, Lj0g3v0266889, Lj0g3v0266909, Lj0g3v0266939, Lj0g3v0267139, Lj0g3v0267399, Lj0g3v0267659, Lj0g3v0267889, Lj0g3v0267899, Lj0g3v0267919, Lj0g3v0268229, Lj0g3v0268269, Lj0g3v0268429, Lj0g3v0268469, Lj0g3v0268699, Lj0g3v0268929, Lj0g3v0268979, Lj0g3v0269599, Lj0g3v0269889,
Lj0g3v0270099, Lj0g3v0270109, Lj0g3v0270639, Lj0g3v0270649, Lj0g3v0270659, Lj0g3v0270919, Lj0g3v0271069, Lj0g3v0271109, Lj0g3v0271639, Lj0g3v0271649, Lj0g3v0271769, Lj0g3v0271779, Lj0g3v0271829, Lj0g3v0271839, Lj0g3v0271869, Lj0g3v0272129, Lj0g3v0272189, Lj0g3v0272239, Lj0g3v0272599, Lj0g3v0272849, Lj0g3v0272859, Lj0g3v0273189, Lj0g3v0273239, Lj0g3v0273249, Lj0g3v0273549,
Lj0g3v0273579, Lj0g3v0273649, Lj0g3v0273859, Lj0g3v0273869, Lj0g3v0273879, Lj0g3v0274099, Lj0g3v0274109, Lj0g3v0274139, Lj0g3v0274239, Lj0g3v0274389, Lj0g3v0274389.4, Lj0g3v0274499, Lj0g3v0274929, Lj0g3v0274989, Lj0g3v0275519, Lj0g3v0275629, Lj0g3v0276069, Lj0g3v0276329, Lj0g3v0276629, Lj0g3v0276639, Lj0g3v0276749, Lj0g3v0276769, Lj0g3v0276819, Lj0g3v0276869, Lj0g3v0276879,
Lj0g3v0276979, Lj0g3v0277339, Lj0g3v0277569, Lj0g3v0278039, Lj0g3v0278349, Lj0g3v0278829, Lj0g3v0278949, Lj0g3v0279009, Lj0g3v0279079, Lj0g3v0279219, Lj0g3v0279229, Lj0g3v0279309, Lj0g3v0279729, Lj0g3v0279809, Lj0g3v0279979, Lj0g3v0280409, Lj0g3v0281009, Lj0g3v0281099, Lj0g3v0281189, Lj0g3v0281319, Lj0g3v0281349, Lj0g3v0281549, Lj0g3v0281669, Lj0g3v0281679, Lj0g3v0282049,
Lj0g3v0282239, Lj0g3v0282329, Lj0g3v0282369, Lj0g3v0282429, Lj0g3v0282509, Lj0g3v0282629, Lj0g3v0282639, Lj0g3v0283079, Lj0g3v0283139, Lj0g3v0283319, Lj0g3v0283579, Lj0g3v0284289, Lj0g3v0284419, Lj0g3v0284429, Lj0g3v0284439, Lj0g3v0284489, Lj0g3v0284859, Lj0g3v0285199, Lj0g3v0285509, Lj0g3v0285849, Lj0g3v0285889, Lj0g3v0286359, Lj0g3v0286589, Lj0g3v0286919, Lj0g3v0286999,
Lj0g3v0287009, Lj0g3v0287159, Lj0g3v0287459, Lj0g3v0287649, Lj0g3v0287759, Lj0g3v0288119, Lj0g3v0288229, Lj0g3v0288389, Lj0g3v0288449, Lj0g3v0288549, Lj0g3v0288639, Lj0g3v0288669, Lj0g3v0288699, Lj0g3v0288799, Lj1g3v0050880, Lj1g3v0051010, Lj1g3v0052150, Lj1g3v0052510, Lj1g3v0052560, Lj1g3v0052580, Lj1g3v0095190, Lj1g3v0098420, Lj1g3v0112610, Lj1g3v0112680, Lj1g3v0112690,
Lj1g3v0112710, Lj1g3v0112910, Lj1g3v0112940, Lj1g3v0112980, Lj1g3v0114280, Lj1g3v0114310, Lj1g3v0114320, Lj1g3v0116700, Lj1g3v0116720, Lj1g3v0117760, Lj1g3v0128880, Lj1g3v0129560, Lj1g3v0129570, Lj1g3v0129660, Lj1g3v0129670, Lj1g3v0129860, Lj1g3v0130080, Lj1g3v0131230, Lj1g3v0131240, Lj1g3v0131250, Lj1g3v0152350, Lj1g3v0162500, Lj1g3v0173660, Lj1g3v0175760, Lj1g3v0178870,
Lj1g3v0178900, Lj1g3v0179930, Lj1g3v0203190, Lj1g3v0224270, Lj1g3v0234310, Lj1g3v0244530, Lj1g3v0244570, Lj1g3v0244660, Lj1g3v0246860, Lj1g3v0261800, Lj1g3v0261810, Lj1g3v0261820, Lj1g3v0261830, Lj1g3v0263030, Lj1g3v0263070, Lj1g3v0268570, Lj1g3v0268580, Lj1g3v0268600, Lj1g3v0268760, Lj1g3v0268770, Lj1g3v0269110, Lj1g3v0269150, Lj1g3v0270460, Lj1g3v0270470, Lj1g3v0294700,
Lj1g3v0295770, Lj1g3v0295830, Lj1g3v0295840, Lj1g3v0295870, Lj1g3v0318080, Lj1g3v0318090, Lj1g3v0318120, Lj1g3v0318270, Lj1g3v0318660, Lj1g3v0318820, Lj1g3v0330920, Lj1g3v0364110, Lj1g3v0364140, Lj1g3v0364150, Lj1g3v0385590, Lj1g3v0395680, Lj1g3v0395770, Lj1g3v0395780, Lj1g3v0395950, Lj1g3v0410130, Lj1g3v0410140, Lj1g3v0411260, Lj1g3v0411300, Lj1g3v0411430, Lj1g3v0411440,
Lj1g3v0411510, Lj1g3v0411530, Lj1g3v0412580, Lj1g3v0414660, Lj1g3v0414740, Lj1g3v0415260, Lj1g3v0415270, Lj1g3v0415320, Lj1g3v0415370, Lj1g3v0415380, Lj1g3v0415520, Lj1g3v0415560, Lj1g3v0415650, Lj1g3v0415780, Lj1g3v0415980, Lj1g3v0416080, Lj1g3v0416140, Lj1g3v0416150, Lj1g3v0426810, Lj1g3v0450120, Lj1g3v0453340, Lj1g3v0465640, Lj1g3v0487830, Lj1g3v0513130, Lj1g3v0514240,
Lj1g3v0526690, Lj1g3v0569360, Lj1g3v0569370, Lj1g3v0579430, Lj1g3v0579450, Lj1g3v0579720, Lj1g3v0589860, Lj1g3v0626410, Lj1g3v0640830, Lj1g3v0651860, Lj1g3v0651890, Lj1g3v0651900, Lj1g3v0652040, Lj1g3v0672100, Lj1g3v0672150, Lj1g3v0672200, Lj1g3v0682770, Lj1g3v0682810, Lj1g3v0705430, Lj1g3v0715590, Lj1g3v0726960, Lj1g3v0751170, Lj1g3v0751200, Lj1g3v0785870, Lj1g3v0786340
